One subsystem of EMBL GEMs Rhodanobacter glycinis MO64, a genome-scale metabolic model of Rhodanobacter glycinis MO64: 126 reactions and 104 genes.
The model file names no subsystems; reactions are grouped by the subsystem or pathway that their identifiers have in BiGG, VMH, KEGG or MetaCyc, so a group may be only a fragment of its pathway.

1. 4-aminobenzoate synthase, EC 4.1.3.38
   4-amino-4-deoxychorismate → 4-Aminobenzoate + H+ + Pyruvate  (cytosol)
   Genes: WP_008217074.1 or WP_008217076.1

2. Dihydropteroate synthase, EC 2.5.1.15
   4-Aminobenzoate + 6-hydroxymethyl-dihydropterin pyrophosphate → Dihydropteroate + Diphosphate  (cytosol)
   Genes: WP_092703518.1

3. Dihydrofolate synthase, EC 6.3.2.17
   ATP + Dihydropteroate + L-Glutamate → ADP + 7,8-Dihydrofolate + H+ + Phosphate  (cytosol)
   Genes: WP_092703410.1

4. Dihydrofolate reductase, EC 1.5.1.3
   7,8-Dihydrofolate + H+ + NADPH ⇌ NADP+ + 5,6,7,8-Tetrahydrofolate  (cytosol)
   Genes: WP_008212903.1

5. 1-deoxy-D-xylulose 5-phosphate synthase, EC 2.2.1.7
   Glyceraldehyde 3-phosphate + H+ + Pyruvate → CO2 + 1-deoxy-D-xylulose 5-phosphate  (cytosol)
   Genes: WP_092702946.1

6. 1-deoxy-D-xylulose reductoisomerase, EC 1.1.1.267
   1-deoxy-D-xylulose 5-phosphate + H+ + NADPH → 2-C-methyl-D-erythritol 4-phosphate + NADP+  (cytosol)
   Genes: WP_092703993.1

7. 2-C-methyl-D-erythritol 4-phosphate cytidylyltransferase, EC 2.7.7.60
   2-C-methyl-D-erythritol 4-phosphate + CTP + H+ → 4-(cytidine 5'-diphospho)-2-C-methyl-D-erythritol + Diphosphate  (cytosol)
   Genes: WP_092703460.1

8. 4-(cytidine 5'-diphospho)-2-C-methyl-D-erythritol kinase, EC 2.7.1.148
   4-(cytidine 5'-diphospho)-2-C-methyl-D-erythritol + ATP → 2-phospho-4-(cytidine 5'-diphospho)-2-C-methyl-D-erythritol + ADP + H+  (cytosol)
   Genes: WP_092705124.1

9. 2-C-methyl-D-erythritol 2,4-cyclodiphosphate synthase, EC 4.6.1.12
   2-phospho-4-(cytidine 5'-diphospho)-2-C-methyl-D-erythritol → 2-C-methyl-D-erythritol 2,4-cyclodiphosphate + CMP  (cytosol)
   Genes: WP_092703627.1

10. 2C-methyl-D-erythritol 2,4 cyclodiphosphate dehydratase
   2-C-methyl-D-erythritol 2,4-cyclodiphosphate + NADH → 1-hydroxy-2-methyl-2-(E)-butenyl 4-diphosphate + H2O + NAD+  (cytosol)
   Genes: WP_008213714.1

11. 1-hydroxy-2-methyl-2-(E)-butenyl 4-diphosphate reductase (dmpp), EC 1.17.1.2
   H+ + 1-hydroxy-2-methyl-2-(E)-butenyl 4-diphosphate + NADH → Dimethylallyl diphosphate + H2O + NAD+  (cytosol)
   Genes: WP_008212615.1 or WP_092700773.1

12. Dimethylallyltranstransferase, EC 2.5.1.1
   Dimethylallyl diphosphate + Isopentenyl diphosphate → Geranyl diphosphate + Diphosphate  (cytosol)
   Genes: WP_092704009.1

13. Geranyltranstransferase, EC 2.5.1.10
   Geranyl diphosphate + Isopentenyl diphosphate → Farnesyl diphosphate + Diphosphate  (cytosol)
   Genes: WP_092704009.1

14. Heme O synthase, EC 2.5.1.-
   Farnesyl diphosphate + H2O + Protoheme → Heme O + Diphosphate  (cytosol)
   Genes: WP_092702521.1

15. Octaprenyl pyrophosphate synthase, EC 2.5.1.90
   Farnesyl diphosphate + 5 Isopentenyl diphosphate → All-trans-Octaprenyl diphosphate + 5 Diphosphate  (cytosol)
   Genes: WP_092704174.1

16. 1,4-dihydroxy-2-naphthoate octaprenyltransferase
   1,4-Dihydroxy-2-naphthoate + All-trans-Octaprenyl diphosphate → 2-Demethylmenaquinone 8 + CO2 + H+ + Diphosphate  (cytosol)

17. S-adenosylmethione:2-demethylmenaquinone methyltransferase
   2-Demethylmenaquinone 8 + S-Adenosyl-L-methionine → S-Adenosyl-L-homocysteine + H+ + Menaquinone 8  (cytosol)
   Genes: WP_008208790.1

18. Hydroxybenzoate octaprenyltransferase, EC 2.5.1.39
   4-Hydroxybenzoate + All-trans-Octaprenyl diphosphate → 3-Octaprenyl-4-hydroxybenzoate + Diphosphate  (cytosol)
   Genes: WP_092701697.1

19. Octaprenyl-hydroxybenzoate decarboxylase, EC 4.1.1.98
   3-Octaprenyl-4-hydroxybenzoate + H+ → 2-Octaprenylphenol + CO2  (cytosol)

20. 2-Octaprenylphenol hydroxylase
   2-Octaprenylphenol + 0.5 O2 → 2-Octaprenyl-6-hydroxyphenol  (cytosol)
   Genes: WP_092702664.1

21. Undecaprenyl diphosphate synthase, EC 2.5.1, 2.5.1.31, 2.5.1.
   Farnesyl diphosphate + 8 Isopentenyl diphosphate → 8 Diphosphate + Undecaprenyl diphosphate  (cytosol)
   Genes: WP_092703989.1

22. 1-hydroxy-2-methyl-2-(E)-butenyl 4-diphosphate reductase (ipdp), EC 1.17.1.2
   H+ + 1-hydroxy-2-methyl-2-(E)-butenyl 4-diphosphate + NADH → H2O + Isopentenyl diphosphate + NAD+  (cytosol)
   Genes: WP_008212615.1 or WP_092700773.1

23. Pyridoxine 5'-phosphate synthase
   1-deoxy-D-xylulose 5-phosphate + NAD+ + O-Phospho-4-hydroxy-L-threonine → CO2 + H+ + 2 H2O + NADH + Pyridoxine 5'-phosphate + Phosphate  (cytosol)
   Genes: WP_008212485.1 and WP_092704280.1

24. Pyridoxine 5'-phosphate oxidase, EC 1.4.3.5
   O2 + Pyridoxine 5'-phosphate → Hydrogen peroxide + Pyridoxal 5'-phosphate  (cytosol)
   Genes: WP_092700429.1 or WP_092703033.1

25. D-alanine transaminase
   D-Alanine + Pyridoxal 5'-phosphate → Pyridoxamine 5'-phosphate + Pyruvate  (cytosol)
   Genes: WP_092702179.1 or WP_092702213.1 or (WP_092702179.1 and WP_092702213.1)

26. Hypothetical enyme, EC 3.1.3.74
   H2O + Pyridoxamine 5'-phosphate → Phosphate + Pyridoxamine  (cytosol)

27. Pyridoxamine kinase, EC 2.7.1.35
   ATP + Pyridoxamine → ADP + H+ + Pyridoxamine 5'-phosphate  (cytosol)
   Genes: WP_092700750.1

28. Pyridoxamine 5'-phosphate oxidase, EC 1.4.3.5
   H2O + O2 + Pyridoxamine 5'-phosphate → Hydrogen peroxide + Ammonium + Pyridoxal 5'-phosphate  (cytosol)
   Genes: WP_092700429.1 or WP_092703033.1

29. Alanine transaminase
   L-Alanine + Pyridoxal 5'-phosphate → Pyridoxamine 5'-phosphate + Pyruvate  (cytosol)
   Genes: WP_092702179.1 or WP_092702213.1 or (WP_092702179.1 and WP_092702213.1)

30. Thiazole phosphate synthesis
   ATP + L-Cysteine + 1-deoxy-D-xylulose 5-phosphate + L-Tyrosine → 4-Methyl-5-(2-phosphoethyl)-thiazole + L-Alanine + AMP + CO2 + H+ + H2O + Diphosphate + 4-Hydroxy-benzyl alcohol  (cytosol)
   Genes: WP_092702225.1

31. Thiamine-phosphate diphosphorylase, EC 2.5.1.3
   2-Methyl-4-amino-5-hydroxymethylpyrimidine diphosphate + 4-Methyl-5-(2-phosphoethyl)-thiazole + H+ → Diphosphate + Thiamin monophosphate  (cytosol)
   Genes: WP_092700409.1

32. Thiamine-phosphate kinase, EC 2.7.4.16
   ATP + Thiamin monophosphate → ADP + Thiamine diphosphate  (cytosol)
   Genes: WP_092702225.1

33. Thiamin pyrophosphatase, EC 3.6.1.15
   H2O + Thiamine diphosphate → H+ + Phosphate + Thiamin monophosphate  (cytosol)
   Genes: WP_092703486.1

34. S-adenosylmethione:2-demthylmenaquinole methyltransferase (menaquinone 8), EC 2.1.1.163
   2-Demethylmenaquinol 8 + S-Adenosyl-L-methionine → S-Adenosyl-L-homocysteine + H+ + Menaquinol 8  (cytosol)
   Genes: WP_008208790.1 or WP_092703882.1

35. 4-amino-2-methyl-5-phosphomethylpyrimidine synthetase
   5-amino-1-(5-phospho-D-ribosyl)imidazole + H2O → 4-Amino-2-methyl-5-phosphomethylpyrimidine + 2 Formate + 4 H+  (cytosol)
   Genes: WP_092701165.1

36. Phosphomethylpyrimidine kinase, EC 2.7.4.7
   4-Amino-2-methyl-5-phosphomethylpyrimidine + ATP → 2-Methyl-4-amino-5-hydroxymethylpyrimidine diphosphate + ADP  (cytosol)
   Genes: WP_092700409.1

37. 2-Methyl-4-amino-5-hydroxymethylpyrimidine diphosphatase
   2-Methyl-4-amino-5-hydroxymethylpyrimidine diphosphate + H2O → 4-Amino-2-methyl-5-phosphomethylpyrimidine + H+ + Phosphate  (cytosol)
   Genes: WP_092703486.1

38. 4-amino-2-methyl-5-phosphomethylpyrimidine synthetase
   5-amino-1-(5-phospho-D-ribosyl)imidazole + H2O + NAD+ → 4-Amino-2-methyl-5-phosphomethylpyrimidine + 2 Formate + 3 H+ + NADH  (cytosol)
   Genes: WP_092701165.1

39. Aspartate 1-decarboxylase, EC 4.1.1.15
   L-Aspartate + H+ → Beta-Alanine + CO2  (cytosol)
   Genes: WP_008210945.1

40. Pantothenate synthase, EC 6.3.2.1
   Beta-Alanine + ATP + (R)-Pantoate → AMP + H+ + (R)-Pantothenate + Diphosphate  (cytosol)
   Genes: WP_008210944.1

41. Pantothenate kinase, EC 2.7.1.33
   ATP + (R)-Pantothenate → D-4'-Phosphopantothenate + ADP + H+  (cytosol)
   Genes: WP_092701889.1

42. Phosphopantothenate-cysteine ligase, EC 6.3.2.5
   D-4'-Phosphopantothenate + CTP + L-Cysteine → N-((R)-4-Phosphopantothenoyl)-L-cysteine + CMP + H+ + Diphosphate  (cytosol)
   Genes: WP_092704643.1

43. Phosphopantothenoylcysteine decarboxylase, EC 4.1.1.36
   N-((R)-4-Phosphopantothenoyl)-L-cysteine + H+ → CO2 + Pantetheine 4'-phosphate  (cytosol)
   Genes: WP_092704643.1

44. Pantetheine-phosphate adenylyltransferase, EC 2.7.7.3
   ATP + H+ + Pantetheine 4'-phosphate → Dephospho-CoA + Diphosphate  (cytosol)
   Genes: WP_037100952.1

45. Dephospho-CoA kinase, EC 2.7.1.24
   ATP + Dephospho-CoA → ADP + CoA + H+  (cytosol)
   Genes: WP_092702841.1

46. L-aspartate oxidase, EC 1.4.3.16
   L-Aspartate + O2 → H+ + Hydrogen peroxide + Iminoaspartate  (cytosol)

47. Quinolinate synthase, EC 2.5.1.72
   Dihydroxyacetone phosphate + Iminoaspartate → 2 H2O + Phosphate + Quinolinate  (cytosol)

48. Nicotinate-nucleotide diphosphorylase (carboxylating), EC 2.4.2.19
   2 H+ + 5-Phospho-alpha-D-ribose 1-diphosphate + Quinolinate → CO2 + Nicotinate D-ribonucleotide + Diphosphate  (cytosol)
   Genes: WP_092702899.1

49. Biotin synthase (ala-L producing)
   L-Cysteine + Dethiobiotin → L-Alanine + Biotin + 2 H+  (cytosol)
   Genes: WP_008216440.1

50. Biotin synthase, EC 2.8.1.6
   Dethiobiotin + 2 Sulfur ⇌ Biotin + Hydrogen sulfide  (cytosol)

51. Biotin synthase, EC 2.8.1.6
   S-Adenosyl-L-methionine + Dethiobiotin + Sulfur → Biotin + 5'-Deoxyadenosine + H+ + L-Methionine  (cytosol)
   Genes: WP_008216440.1

52. 5'-deoxyadenosine nuclosidase
   5'-Deoxyadenosine + H2O → 5'-deoxyribose + Adenine  (cytosol)

53. 3,4-Dihydroxy-2-butanone-4-phosphate synthase, EC 4.1.99.12
   D-Ribulose 5-phosphate → 3,4-dihydroxy-2-butanone 4-phosphate + Formate + H+  (cytosol)
   Genes: WP_092702219.1

54. Riboflavin synthase, EC 2.5.1.78
   4-(1-D-Ribitylamino)-5-aminouracil + 3,4-dihydroxy-2-butanone 4-phosphate → 6,7-Dimethyl-8-(1-D-ribityl)lumazine + 2 H2O + Phosphate  (cytosol)
   Genes: WP_008214455.1

55. Riboflavin synthase, EC 2.5.1.9
   2 6,7-Dimethyl-8-(1-D-ribityl)lumazine → 4-(1-D-Ribitylamino)-5-aminouracil + Riboflavin  (cytosol)
   Genes: WP_092702217.1

56. Riboflavin kinase, EC 2.7.1.26
   ATP + Riboflavin → ADP + FMN + H+  (cytosol)
   Genes: WP_092700481.1 or WP_092704599.1

57. FMN adenylyltransferase, EC 2.7.7.2
   ATP + FMN + H+ → FAD + Diphosphate  (cytosol)
   Genes: WP_092700481.1

58. FMN reductase, EC 1.5.1.42
   FMN + H+ + NADH → Reduced FMN + NAD+  (cytosol)
   Genes: WP_092700329.1

59. Erythrose 4-phosphate dehydrogenase, EC 1.2.1.72
   D-Erythrose 4-phosphate + H2O + NAD+ ⇌ 4-Phospho-D-erythronate + 2 H+ + NADH  (cytosol)
   Genes: WP_092701916.1

60. Erythronate 4-phosphate (4per) dehydrogenase, EC 1.1.1.290
   4-Phospho-D-erythronate + NAD+ ⇌ H+ + NADH + 2-Oxo-3-hydroxy-4-phosphobutanoate  (cytosol)

61. O-Phospho-4-hydroxy-L-threonine:2-oxoglutarate aminotransferase, EC 2.6.1.52
   L-Glutamate + 2-Oxo-3-hydroxy-4-phosphobutanoate ⇌ 2-Oxoglutarate + O-Phospho-4-hydroxy-L-threonine  (cytosol)
   Genes: WP_092703494.1

62. 4-Hydroxy-L-threonine synthase, EC 4.2.3.1
   H2O + O-Phospho-4-hydroxy-L-threonine → 4-Hydroxy-L-threonine + Phosphate  (cytosol)
   Genes: WP_092701669.1

63. 4-Hydroxy-L-threonine kinase, EC 2.7.1
   4-Hydroxy-L-threonine + ATP → ADP + H+ + O-Phospho-4-hydroxy-L-threonine  (cytosol)
   Genes: WP_092701666.1

64. GDP diphosphokinase, EC 2.7.6.5
   ATP + GDP → AMP + H+ + Guanosine 3',5'-bis(diphosphate)  (cytosol)
   Genes: WP_092702030.1 or WP_092703011.1

65. Guanosine-3',5'-bis(diphosphate) 3'-diphosphatase, EC 3.1.7.2
   H2O + Guanosine 3',5'-bis(diphosphate) → GDP + Diphosphate  (cytosol)
   Genes: WP_092702030.1

66. Gamma-glutamylcysteine synthetase, EC 6.3.2.2
   ATP + L-Cysteine + L-Glutamate → ADP + Gamma-L-Glutamyl-L-cysteine + H+ + Phosphate  (cytosol)

67. Glutathione synthetase, EC 6.3.2.3
   ATP + Gamma-L-Glutamyl-L-cysteine + Glycine → ADP + Reduced glutathione + H+ + Phosphate  (cytosol)
   Genes: WP_092705031.1

68. Formaldehyde glutathione ligase (spontaneous), EC 4.4.1.22
   Formaldehyde + Reduced glutathione ⇌ Hydroxymethylglutathione  (cytosol)
   Genes: none (spontaneous)

69. Formaldehyde dehydrogenase, EC 1.1.1, 1.1.1.284
   Hydroxymethylglutathione + NAD+ ⇌ S-Formylglutathione + H+ + NADH  (cytosol)
   Genes: WP_092701424.1

70. S-Formylglutathione hydralase, EC 3.1.2.12
   S-Formylglutathione + H2O → Formate + Reduced glutathione + H+  (cytosol)
   Genes: WP_092703372.1

71. Glutathione oxidoreductase, EC 1.8.1.7
   Oxidized glutathione + H+ + NADPH ⇌ 2 Reduced glutathione + NADP+  (cytosol)
   Genes: WP_092703328.1

72. Glutathione hydralase (periplasmic), EC 3.4.19, 3.4.19.13
   Reduced glutathione + H2O → Cys-Gly + L-Glutamate  (periplasm)
   Genes: WP_092702809.1

73. GTP cyclohydrolase I, EC 3.5.4.16
   GTP + H2O → 2-Amino-4-hydroxy-6-(erythro-1,2,3-trihydroxypropyl)dihydropteridine triphosphate + Formate + H+  (cytosol)
   Genes: WP_008209688.1 or WP_008216546.1

74. Dihydroneopterin triphosphate pyrophosphatase, EC 3.6.1.67
   2-Amino-4-hydroxy-6-(erythro-1,2,3-trihydroxypropyl)dihydropteridine triphosphate + H2O → Dihydroneopterin monophosphate + H+ + Diphosphate  (cytosol)
   Genes: WP_037099495.1 or WP_092701912.1 or WP_092702923.1 or WP_092705096.1

75. Dihydroneopterin monophosphate dephosphorylase, EC 3.6.1.-
   Dihydroneopterin monophosphate + H2O → Dihydroneopterin + Phosphate  (cytosol)
   Genes: WP_037099495.1 or WP_092701912.1 or WP_092705096.1

76. Dihydroneopterin aldolase reversible, EC 4.1.2.25
   Dihydroneopterin ⇌ 6-hydroxymethyl dihydropterin + Glycolaldehyde  (cytosol)
   Genes: WP_008211160.1

77. 6-hydroxymethyl-dihydropterin pyrophosphokinase, EC 2.7.6.3
   6-hydroxymethyl dihydropterin + ATP → 6-hydroxymethyl-dihydropterin pyrophosphate + AMP + H+  (cytosol)
   Genes: WP_092700420.1

78. GTP cyclohydrolase II (25drapp), EC 3.5.4.25
   GTP + 3 H2O → 2,5-Diamino-6-(ribosylamino)-4-(3H)-pyrimidinone 5'-phosphate + Formate + 2 H+ + Diphosphate  (cytosol)

79. Diaminohydroxyphosphoribosylaminopryrimidine deaminase (25drapp), EC 3.5.4.26
   2,5-Diamino-6-(ribosylamino)-4-(3H)-pyrimidinone 5'-phosphate + H+ + H2O → 5-Amino-6-(5'-phosphoribosylamino)uracil + Ammonium  (cytosol)
   Genes: WP_092702347.1

80. 5-amino-6-(5-phosphoribosylamino)uracil reductase, EC 1.1.1.193
   5-Amino-6-(5'-phosphoribosylamino)uracil + H+ + NADPH → 5-Amino-6-(5'-phosphoribitylamino)uracil + NADP+  (cytosol)
   Genes: WP_092702347.1

81. Pyrimidine phosphatase, EC 3.1.3.-
   5-Amino-6-(5'-phosphoribitylamino)uracil + H2O → 4-(1-D-Ribitylamino)-5-aminouracil + Phosphate  (cytosol)

82. GTP diphosphokinase, EC 2.7.6.5
   ATP + GTP → AMP + Guanosine 3'-diphosphate 5'-triphosphate + H+  (cytosol)
   Genes: WP_092703011.1

83. Guanosine 3'-diphosphate 5'-triphosphate 3'-diphosphatase, EC 3.1.7.2
   Guanosine 3'-diphosphate 5'-triphosphate + H2O → GTP + Diphosphate  (cytosol)
   Genes: WP_092702030.1

84. Guanosine-5'-triphosphate,3'-diphosphate diphosphatase, EC 3.6.1.40
   Guanosine 3'-diphosphate 5'-triphosphate + H2O → H+ + Phosphate + Guanosine 3',5'-bis(diphosphate)  (cytosol)
   Genes: WP_008212052.1

85. Hydroxymethylpyrimidine kinase (ATP), EC 2.7.1.49
   4-Amino-5-hydroxymethyl-2-methylpyrimidine + ATP → 4-Amino-2-methyl-5-phosphomethylpyrimidine + ADP + H+  (cytosol)
   Genes: WP_092700409.1 or WP_092700750.1

86. Isochorismate synthase, EC 5.4.4.2
   Chorismate ⇌ Isochorismate  (cytosol)

87. Isochorismatase, EC 3.3.2.1
   H2O + Isochorismate → 2,3-Dihydro-2,3-dihydroxybenzoate + Pyruvate  (cytosol)

88. 2,3-dihydro-2,3-dihydroxybenzoate dehydrogenase, EC 1.3.1.28
   2,3-Dihydro-2,3-dihydroxybenzoate + NAD+ ⇌ 2,3-Dihydroxybenzoate + H+ + NADH  (cytosol)
   Genes: WP_092700556.1

89. 2,3-dihydroxybenzoate adenylate synthase, EC 2.7.7.58
   2,3-Dihydroxybenzoate + ATP + H+ → (2,3-Dihydroxybenzoyl)adenylate + Diphosphate  (cytosol)

90. Enterochelin synthase
   3 (2,3-Dihydroxybenzoyl)adenylate + 3 L-seryl-AMP → 6 AMP + Enterochelin + 6 H+  (cytosol)

91. Lipoyl(octanoyl) transferase
   H+ + Octanoyl-ACP (n-C8:0ACP) → Acyl carrier protein + Octanoate (protein bound)  (cytosol)
   Genes: WP_008214830.1

92. Lipoate synthase
   [4Fe-4S] iron-sulfur cluster + 2 S-Adenosyl-L-methionine + H+ + NAD+ + Octanoate (protein bound) → [2Fe-2S] iron-sulfur cluster + 2 5'-Deoxyadenosine + 2 Fe2+ + Lipoate (protein bound) + 2 L-Methionine + NADH  (cytosol)
   Genes: WP_008214832.1

93. Biotin synthase
   [2Fe-2S] iron-sulfur cluster + S-Adenosyl-L-methionine + Dethiobiotin → [2Fe-1S] desulfurated iron-sulfur cluster + Biotin + 5'-Deoxyadenosine + H+ + L-Methionine  (cytosol)
   Genes: WP_008216440.1

94. SUF [2Fe-2S] regeneration
   [2Fe-1S] desulfurated iron-sulfur cluster + ATP + H2O + SufBCD scaffold complex + SufSE with bound sulfur → ADP + 5 H+ + Phosphate + SufBCD with bound [2Fe-2S] cluster + SufSE sulfur acceptor complex  (cytosol)
   Genes: WP_008207621.1 and WP_008209379.1 and WP_092704476.1 and WP_092704478.1 and WP_092704559.1

95. SUF [2Fe-2S] Synthesis II
   ATP + FADH2 + 2 Fe2+ + H2O + SufBCD with bound [2Fe-2S] cluster + 2 SufSE with bound sulfur → ADP + FAD + 7 H+ + Phosphate + SufBCD with two bound [2Fe-2S] clusters + 2 SufSE sulfur acceptor complex  (cytosol)

96. SUF [4Fe-4S] Reduction
   FADH2 + 2 H+ + SufBCD with two bound [2Fe-2S] clusters → FAD + SufBCD with bound [4Fe-4S] cluster  (cytosol)
   Genes: WP_008209379.1 and WP_092704476.1 and WP_092704559.1

97. SUF [4Fe-4S] Transfer
   4 H+ + SufBCD with bound [4Fe-4S] cluster → [4Fe-4S] iron-sulfur cluster + SufBCD scaffold complex  (cytosol)
   Genes: WP_008209379.1 and WP_008213234.1 and WP_092704476.1 and WP_092704559.1

98. SUF Cysteine desulfuration
   L-Cysteine + SufSE sulfur acceptor complex → L-Alanine + SufSE with bound sulfur  (cytosol)
   Genes: WP_008207621.1 and WP_092704478.1

99. SUF [2Fe-2S] Transfer
   4 H+ + SufBCD with bound [2Fe-2S] cluster → [2Fe-2S] iron-sulfur cluster + SufBCD scaffold complex  (cytosol)
   Genes: WP_008209379.1 and WP_008213234.1 and WP_092704476.1 and WP_092704559.1

100. Ferrochelatase, EC 4.99.1.1
   Fe2+ + Protoporphyrin → 2 H+ + Protoheme  (cytosol)
   Genes: WP_092701790.1

101. Sirohydrochlorin ferrochelatase, EC 4.99.1.4
   Fe2+ + Sirohydrochlorin → 3 H+ + Siroheme  (cytosol)
   Genes: WP_092701205.1

102. 3-methyl-2-oxobutanoate hydroxymethyltransferase, EC 2.1.2.11
   3-Methyl-2-oxobutanoate + H2O + 5,10-Methylenetetrahydrofolate → 2-Dehydropantoate + 5,6,7,8-Tetrahydrofolate  (cytosol)
   Genes: WP_092700423.1

103. 2-dehydropantoate 2-reductase, EC 1.1.1.169
   2-Dehydropantoate + H+ + NADPH → NADP+ + (R)-Pantoate  (cytosol)
   Genes: WP_092701685.1 or WP_092702724.1 or WP_092704482.1

104. NAD diphosphatase, EC 3.6.1.9
   H2O + NAD+ → AMP + 2 H+ + NMN  (cytosol)
   Genes: WP_092703508.1 or WP_092705258.1

105. NAD kinase, EC 2.7.1.23
   ATP + NAD+ → ADP + H+ + NADP+  (cytosol)
   Genes: WP_092700527.1

106. NAD nucleosidase, EC 3.5.1.-
   H2O + NAD+ → ADPribose + H+ + Nicotinamide  (cytosol)

107. Nicotinamidase, EC 3.5.1.19
   H2O + Nicotinamide → Nicotinate + Ammonium  (cytosol)
   Genes: WP_092701845.1 or WP_092704968.1

108. Nicotinic acid mononucleotide pyrophosphorylase, EC 6.3.4.21
   ATP + H2O + Nicotinate + 5-Phospho-alpha-D-ribose 1-diphosphate → ADP + Nicotinate D-ribonucleotide + Phosphate + Diphosphate  (cytosol)
   Genes: WP_092700305.1

109. NAD synthase (nh3), EC 6.3.1.5
   ATP + Deamino-NAD+ + Ammonium → AMP + H+ + NAD+ + Diphosphate  (cytosol)
   Genes: WP_092702790.1

110. Nmn hydrolysis, EC 3.1.3.5
   H2O + NMN → Phosphate + N Ribosylnicotinamide C11H15N2O5  (extracellular space)
   Genes: WP_008216913.1

111. Naphthoate synthase, EC 4.1.3.36
   O-Succinylbenzoyl-CoA → CoA + 1,4-Dihydroxy-2-naphthoate  (cytosol)
   Genes: WP_092703878.1

112. Pyridoxal kinase, EC 2.7.1.35
   ATP + Pyridoxal → ADP + H+ + Pyridoxal 5'-phosphate  (cytosol)
   Genes: WP_092700750.1

113. Pyridoxine kinase, EC 2.7.1.35
   ATP + Pyridoxine → ADP + H+ + Pyridoxine 5'-phosphate  (cytosol)
   Genes: WP_092700750.1

114. (L-seryl)adenylate synthase
   ATP + H+ + L-Serine ⇌ Diphosphate + L-seryl-AMP  (cytosol)
   Genes: WP_037099112.1

115. Coproporphyrinogen oxidase (O2 required), EC 1.3.3.3
   Coproporphyrinogen III + 2 H+ + O2 → 2 CO2 + 2 H2O + Protoporphyrinogen IX  (cytosol)
   Genes: WP_092702684.1

116. Protoporphyrinogen oxidase (aerobic), EC 1.3.3.4
   1.5 O2 + Protoporphyrinogen IX → 3 H2O + Protoporphyrin  (cytosol)
   Genes: WP_008214868.1 or WP_092702940.1

117. Oxygen Independent coproporphyrinogen-III oxidase, EC 1.3.99.22
   2 S-Adenosyl-L-methionine + Coproporphyrinogen III → 2 CO2 + 2 5'-Deoxyadenosine + 2 L-Methionine + Protoporphyrinogen IX  (cytosol)
   Genes: WP_092702322.1

118. Glutamate-1-semialdehyde aminotransferase, EC 5.4.3.8
   L-Glutamate 1-semialdehyde ⇌ 5-Amino-4-oxopentanoate  (cytosol)
   Genes: WP_092701107.1

119. Porphobilinogen synthase, EC 4.2.1.24
   2 5-Amino-4-oxopentanoate → H+ + 2 H2O + Porphobilinogen  (cytosol)
   Genes: WP_092702555.1

120. Hydroxymethylbilane synthase, EC 4.3.1.8
   H2O + 4 Porphobilinogen → Hydroxymethylbilane + 4 Ammonium  (cytosol)
   Genes: WP_092704962.1

121. Uroporphyrinogen-III synthase, EC 4.2.1.75
   Hydroxymethylbilane → H2O + Uroporphyrinogen III  (cytosol)
   Genes: WP_092701257.1

122. Uroporphyrinogen methyltransferase, EC 2.1.1.107
   2 S-Adenosyl-L-methionine + Uroporphyrinogen III → 2 S-Adenosyl-L-homocysteine + Dihydrosirohydrochlorin + H+  (cytosol)
   Genes: WP_092701205.1

123. Sirohydrochlorin dehydrogenase (NAD), EC 1.3.1.76
   Dihydrosirohydrochlorin + NAD+ → H+ + NADH + Sirohydrochlorin  (cytosol)
   Genes: WP_092701205.1

124. Uroporphyrinogen decarboxylase (uroporphyrinogen III), EC 4.1.1.37
   4 H+ + Uroporphyrinogen III → 4 CO2 + Coproporphyrinogen III  (cytosol)
   Genes: WP_092703079.1

125. Glutamyl-tRNA reductase, EC 1.2.1.70
   L-Glutamyl-tRNA(Glu) + H+ + NADPH → L-Glutamate 1-semialdehyde + NADP+ + TRNA (Glu)  (cytosol)
   Genes: WP_092705121.1

126. Glutamyl-tRNA synthetase, EC 6.1.1.24
   ATP + L-Glutamate + TRNA (Glu) → AMP + L-Glutamyl-tRNA(Glu) + Diphosphate  (cytosol)
   Genes: WP_008211872.1 or WP_092704341.1

Genes: WP_092703486.1, WP_092701666.1, WP_092701669.1, WP_008217074.1, WP_008217076.1, WP_092702179.1, WP_092702213.1, WP_008208790.1, WP_092703882.1, WP_092701165.1, WP_092702347.1, WP_008210945.1, WP_008216440.1, WP_092705124.1, WP_092702684.1, WP_092702322.1, WP_092702219.1, WP_092700556.1, WP_008212903.1, WP_092703410.1, WP_008211160.1, WP_092703518.1, WP_092704009.1, WP_008212615.1, WP_092700773.1, WP_037099495.1, WP_092701912.1, WP_092705096.1, WP_092702923.1, WP_092702841.1, WP_092701685.1, WP_092702724.1, WP_092704482.1, WP_092703993.1, WP_092702946.1, WP_092701916.1, WP_092701424.1, WP_092701790.1, WP_092700481.1, WP_092700329.1, WP_092701107.1, WP_092702030.1, WP_092703011.1, WP_092705121.1, WP_008211872.1, WP_092704341.1, WP_092703328.1, WP_092702809.1, WP_092705031.1, WP_008209688.1, WP_008216546.1, WP_008212052.1, WP_092701697.1, WP_092702521.1, WP_092704962.1, WP_092700409.1, WP_092700750.1, WP_092700420.1, WP_008214830.1, WP_008214832.1, WP_008213714.1, WP_092703627.1, WP_092703460.1, WP_092700423.1, WP_092703508.1, WP_092705258.1, WP_092700527.1, WP_092702790.1, WP_092700305.1, WP_008216913.1, WP_092701845.1, WP_092704968.1, WP_092702899.1, WP_092703878.1, WP_092704174.1, WP_092703494.1, WP_092702664.1, WP_008210944.1, WP_092700429.1, WP_092703033.1, WP_008212485.1, WP_092704280.1, WP_092701889.1, WP_092702555.1, WP_092704643.1, WP_008214868.1, WP_092702940.1, WP_037100952.1, WP_092704599.1, WP_008214455.1, WP_092702217.1, WP_008207621.1, WP_008209379.1, WP_092704476.1, WP_092704478.1, WP_092704559.1, WP_008213234.1, WP_037099112.1, WP_092703372.1, WP_092701205.1, WP_092702225.1, WP_092703989.1, WP_092701257.1, WP_092703079.1

Subsystem: Cofactor and Prosthetic Group Biosynthesis